Glycogen biosynthesis in Lacticaseibacillus nasuensis JCM 17158

Class: Glycan biosynthesis. Proteins placed by automatic annotation (unreviewed entries).

Member: glucose-1-phosphate adenylyltransferase (EC 2.7.7.27). Genes: glgC (FD02_GL000059, A0A0R1JI13)
  alpha-D-glucose 1-phosphate + ATP + H(+) = ADP-alpha-D-glucose + diphosphate [RHEA:12120]
Member: starch synthase (EC 2.4.1.21). Genes: glgA (FD02_GL000057, A0A0R1JIA6)
  [(1->4)-alpha-D-glucosyl](n) + ADP-alpha-D-glucose = [(1->4)-alpha-D-glucosyl](n+1) + ADP + H(+) [RHEA:18189]
Other members. Genes: FD02_GL000060 (A0A0R1JHX8)
